Fatty acids biosynthesis in Candidatus Arsenophonus lipoptenae CB

Genome GCF_001534665.1 (Gammaproteobacteria); 11 of 15 orthologous groups present.

- AccA, Acetyl-CoA carboxylase alpha subunit (COG0825; EC 6.4.1.2): AUT07_RS00055 (WP_066282512.1, 319 aa)
- AccB, Biotin carboxyl carrier protein (COG0511): AUT07_RS02110 (WP_066283558.1, 163 aa)
- AccC, Biotin carboxylase (COG0439; EC 6.3.4.14): AUT07_RS02105 (WP_066283556.1, 448 aa)
- AccD, Acetyl-CoA carboxylase beta subunit (COG0777; EC 6.4.1.2): AUT07_RS01665 (WP_066283360.1, 289 aa)
- FabD, Malonyl CoA-acyl carrier protein transacylase (COG0331; EC 2.3.1.39): AUT07_RS00365 (WP_066282659.1, 310 aa)
- FabH, 3-oxoacyl-[acyl-carrier-protein] synthase III (COG0332; EC 2.3.1.41;EC 2.3.1.180): AUT07_RS00360 (WP_066282656.1, 318 aa)
- FabG, 3-oxoacyl-[acyl-carrier-protein] reductase (COG1028; EC 1.1.1.100): AUT07_RS00285 (WP_066282611.1, 257 aa), AUT07_RS00370 (WP_066282662.1, 244 aa)
- FabA, 3-hydroxymyristoyl/3-hydroxydecanoyl-[acyl carrier protein] dehydratase (COG0764; EC 4.2.1.59): AUT07_RS00075 (WP_066282516.1, 150 aa), AUT07_RS02480 (WP_066283735.1, 172 aa)
- FabI, Enoyl-[acyl-carrier-protein] reductase (COG0623; EC 1.3.1.9): AUT07_RS02660 (WP_066283797.1, 263 aa)
- FabB, 3-oxoacyl-[acyl-carrier-protein] synthase (COG0304; EC 2.3.1.41): AUT07_RS01680 (WP_066283366.1, 407 aa)
- AcpP, Acyl carrier protein (COG0236): AUT07_RS00375 (WP_066282665.1, 87 aa)
Not found in this genome: PaaJ (COG0183), FadB (COG1250), CaiD (COG1024), CaiA (COG1960)
